A KEGG organism pathway
Organism: Thermocaproicibacter melissae (Prokaryotes > Bacteria > Clostridia > Thermocaproicibacter)
Genes are placed on KEGG's reference pathway by orthology. The organism may not use every step.

[Reaction sequence 1 (genes listed for only part of it)]
Step 1: D-Glyceraldehyde 3-phosphate + Pyruvate <=> 1-Deoxy-D-xylulose 5-phosphate. Pyruvate + D-Glyceraldehyde 3-phosphate <=> 1-Deoxy-D-xylulose 5-phosphate + CO2 (R05636, EC 2.2.1.7). Catalysed by 1-deoxy-D-xylulose-5-phosphate synthase: dxs (NOG13_03305).
Step 2: 1-Deoxy-D-xylulose 5-phosphate => 2-C-Methyl-D-erythritol 4-phosphate. 2-C-Methyl-D-erythritol 4-phosphate + NADP+ <=> 1-Deoxy-D-xylulose 5-phosphate + NADPH + H+ (R05688, EC 1.1.1.267). Catalysed by 1-deoxy-D-xylulose-5-phosphate reductoisomerase: NOG13_03900.
Step 3: 2-C-Methyl-D-erythritol 4-phosphate => 4-(Cytidine 5'-diphospho)-2-C-methyl-D-erythritol. 2-C-Methyl-D-erythritol 4-phosphate + CTP <=> 4-(Cytidine 5'-diphospho)-2-C-methyl-D-erythritol + Diphosphate (R05633, EC 2.7.7.60). Catalysed by 2-C-methyl-D-erythritol 4-phosphate cytidylyltransferase: ispD (NOG13_06110).
Step 4: 4-(Cytidine 5'-diphospho)-2-C-methyl-D-erythritol => 2-Phospho-4-(cytidine 5'-diphospho)-2-C-methyl-D-erythritol. 4-(Cytidine 5'-diphospho)-2-C-methyl-D-erythritol + ATP <=> 2-Phospho-4-(cytidine 5'-diphospho)-2-C-methyl-D-erythritol + ADP (R05634, EC 2.7.1.148). Catalysed by 4-diphosphocytidyl-2-C-methyl-D-erythritol kinase: ispE (NOG13_03500).
Step 5: 2-Phospho-4-(cytidine 5'-diphospho)-2-C-methyl-D-erythritol => 2-C-Methyl-D-erythritol 2,4-cyclodiphosphate. 2-Phospho-4-(cytidine 5'-diphospho)-2-C-methyl-D-erythritol <=> 2-C-Methyl-D-erythritol 2,4-cyclodiphosphate + CMP (R05637, EC 4.6.1.12). Catalysed by 2-C-methyl-D-erythritol 2,4-cyclodiphosphate synthase: ispF (NOG13_06105).
Step 6: 2-C-Methyl-D-erythritol 2,4-cyclodiphosphate => 1-Hydroxy-2-methyl-2-butenyl 4-diphosphate. 2-C-Methyl-D-erythritol 2,4-cyclodiphosphate + 2 Reduced ferredoxin <=> 1-Hydroxy-2-methyl-2-butenyl 4-diphosphate + H2O + 2 Oxidized ferredoxin (R08689, EC 1.17.7.1). Catalysed by (E)-4-hydroxy-3-methylbut-2-enyl-diphosphate synthase: ispG (NOG13_03890). Alternatively: 1-Hydroxy-2-methyl-2-butenyl 4-diphosphate + H2O + Oxidized flavodoxin <=> 2-C-Methyl-D-erythritol 2,4-cyclodiphosphate + Reduced flavodoxin (R10859, EC 1.17.7.3). Catalysed by (E)-4-hydroxy-3-methylbut-2-enyl-diphosphate synthase: ispG.
Step 7: 1-Hydroxy-2-methyl-2-butenyl 4-diphosphate => Isopentenyl diphosphate. Reaction R05884. No gene is listed for this step.
Step 8: Isopentenyl diphosphate <=> Dimethylallyl diphosphate. Reaction R01123. No gene is listed for this step.

[Reaction sequence 2]
Step 1: Dimethylallyl diphosphate + Isopentenyl diphosphate => Geranyl diphosphate. Dimethylallyl diphosphate + Isopentenyl diphosphate <=> Diphosphate + Geranyl diphosphate (R01658, EC 2.5.1.1). Catalysed by geranylgeranyl diphosphate synthase, type II: NOG13_03760.
Step 2: Geranyl diphosphate + Isopentenyl diphosphate => trans,trans-Farnesyl diphosphate. Geranyl diphosphate + Isopentenyl diphosphate <=> Diphosphate + trans,trans-Farnesyl diphosphate (R02003, EC 2.5.1.10). Catalysed by geranylgeranyl diphosphate synthase, type II: NOG13_03760.
Step 3: trans,trans-Farnesyl diphosphate + Isopentenyl diphosphate => Geranylgeranyl diphosphate. trans,trans-Farnesyl diphosphate + Isopentenyl diphosphate <=> Diphosphate + Geranylgeranyl diphosphate (R02061, EC 2.5.1.29). Catalysed by geranylgeranyl diphosphate synthase, type II: NOG13_03760.

[Further reactions]
  Acetyl-CoA <=> Acetoacetyl-CoA. 2 Acetyl-CoA <=> CoA + Acetoacetyl-CoA (R00238, EC 2.3.1.9). Catalysed by acetyl-CoA C-acetyltransferase: NOG13_02160.
  trans,trans-Farnesyl diphosphate => di-trans,poly-cis-Undecaprenyl diphosphate. trans,trans-Farnesyl diphosphate + 8 Isopentenyl diphosphate <=> di-trans,poly-cis-Undecaprenyl diphosphate + 8 Diphosphate (R06447, EC 2.5.1.31). Catalysed by undecaprenyl diphosphate synthase: NOG13_03910.

[Other genes on the map]
  NOG13_05645: bifunctional 4-hydroxy-3-methylbut-2-enyl diphosphate reductase/30S ribosomal protein S1 [K02945]

Name of this pathway: Terpenoid backbone biosynthesis - Thermocaproicibacter melissae
KEGG pathway tmel00900
Class: Metabolism > Metabolism of terpenoids and polyketides
